# RNA processing > ribonuclease activities > RNA-dependent RNase P complex > component RPP21

Organism: Vanilla planifolia
Source: MapMan bin assignment (PLAZA 5.0)

Genes assigned to this bin (1):
- HPP92_021782

Identifier: 16.6.3.7
Parent bin: RNA processing > ribonuclease activities > RNA-dependent RNase P complex
